secondary metabolism > isoprenoids > non-mevalonate pathway > geranylgeranyl pyrophosphate synthase
Physcomitrium patens, MapMan bin assignment (MapMan 3, cosmoss V1.6)

Identifier: 16.1.1.10
Parent bin: secondary metabolism > isoprenoids > non-mevalonate pathway

Genes assigned to this bin (7):
- Pp1s167_155V6.1
- Pp1s197_67V6.1
- Pp1s3_343V6.1
- Pp1s54_118V6.1
- Pp1s55_266V6.1
- Pp1s8_131V6.1
- Pp1s8_131V6.2
